AMP biosynthesis via de novo pathway in Pyxidicoccus fallax

Class: Purine metabolism. Proteins placed by automatic annotation (unreviewed entries).

Sub-pathway: AMP from IMP
Step 1 of 2: adenylosuccinate synthase (EC 6.3.4.4). Genes: purA (HG543_47325, A0A848LXS9)
  IMP + L-aspartate + GTP = N(6)-(1,2-dicarboxyethyl)-AMP + GDP + phosphate + 2 H(+) [RHEA:15753]
Step 2 of 2: adenylosuccinate lyase (EC 4.3.2.2). Genes: HG543_43595 (A0A848LUI7)
  (2S)-2-[5-amino-1-(5-phospho-beta-D-ribosyl)imidazole-4-carboxamido]succinate = 5-amino-1-(5-phospho-beta-D-ribosyl)imidazole-4-carboxamide + fumarate [RHEA:23920]
  N(6)-(1,2-dicarboxyethyl)-AMP = fumarate + AMP [RHEA:16853]
